Wybutosine-tRNA(Phe) biosynthesis in Zymoseptoria brevis

Class: tRNA modification. Proteins placed by automatic annotation (unreviewed entries).

Member: tRNA 4-demethylwyosine synthase (AdoMet-dependent) (EC 4.1.3.44). Genes: TI39_contig4145g00023 (A0A0F4GDA9)
  N(1)-methylguanosine(37) in tRNA(Phe) + pyruvate + S-adenosyl-L-methionine = 4-demethylwyosine(37) in tRNA(Phe) + 5'-deoxyadenosine + L-methionine + CO2 + H2O [RHEA:36347]
Member: tRNA(Phe) (4-demethylwyosine(37)-C(7)) aminocarboxypropyltransferase (EC 2.5.1.114). Genes: TI39_contig5842g00009 (A0A0F4G565)
  4-demethylwyosine(37) in tRNA(Phe) + S-adenosyl-L-methionine = 4-demethyl-7-[(3S)-3-amino-3-carboxypropyl]wyosine(37) in tRNA(Phe) + S-methyl-5'-thioadenosine + H(+) [RHEA:36355]
Member: tRNA(Phe) [7-(3-amino-3-carboxypropyl)wyosine(37)-O]-methyltransferase (EC 2.1.1.290); tRNA(Phe) {7-[3-amino-3-(methoxycarbonyl)propyl]wyosine(37)-N}-methoxycarbonyltransferase (EC 2.3.1.231). Genes: TI39_contig4145g00002 (A0A0F4GCC3)
  7-[(3S)-3-amino-3-carboxypropyl]wyosine(37) in tRNA(Phe) + S-adenosyl-L-methionine = 7-[(3S)-(3-amino-3-methoxycarbonyl)propyl]wyosine(37) in tRNA(Phe) + S-adenosyl-L-homocysteine [RHEA:36903]
  7-[(3S)-(3-amino-3-methoxycarbonyl)propyl]wyosine(37) in tRNA(Phe) + S-adenosyl-L-methionine + CO2 = wybutosine(37) in tRNA(Phe) + S-adenosyl-L-homocysteine + 2 H(+) [RHEA:37119]
